# Cyanoamino acid metabolism - Streptomyces peucetius subsp. caesius
KEGG pathway speu00460
Organism: Streptomyces peucetius subsp. caesius (Prokaryotes > Bacteria > Actinomycetota > Streptomyces)
Projected from a reference pathway through KEGG orthologs, so not all of it need apply to this organism.
Class: Metabolism > Metabolism of other amino acids

Reactions
- L-Asparagine => L-Aspartate. L-Asparagine + H2O <=> L-Aspartate + Ammonia (R00485, EC 3.5.1.1). Catalysed by L-asparaginase: CGZ69_02150, CGZ69_10195.
- 3-Cyano-L-alanine => gamma-Glutamyl-beta-cyanoalanine. 3-Cyano-L-alanine + L-Glutamate <=> gamma-Glutamyl-beta-cyanoalanine + H2O (R03970, EC 2.3.2.2). Catalysed by gamma-glutamyltranspeptidase / glutathione hydrolase: ggt (CGZ69_30315), ggt (CGZ69_34485).
- 3-Aminopropiononitrile => gamma-Glutamyl-beta-aminopropiononitrile. 3-Aminopropiononitrile + L-Glutamate <=> gamma-Glutamyl-beta-aminopropiononitrile + H2O (R03971, EC 2.3.2.2). Catalysed by gamma-glutamyltranspeptidase / glutathione hydrolase: ggt.
- Dhurrin => (S)-4-Hydroxymandelonitrile. Dhurrin + H2O <=> (S)-4-Hydroxymandelonitrile + beta-D-Glucose (R10035, EC 3.2.1.21). Catalysed by beta-glucosidase: CGZ69_29225, CGZ69_31710.
- Glycine <=> L-Serine. 5,10-Methylenetetrahydrofolate + Glycine + H2O <=> Tetrahydrofolate + L-Serine (R00945, EC 2.1.2.1). Catalysed by glycine hydroxymethyltransferase: glyA (CGZ69_21730), CGZ69_24675, CGZ69_25340.
- Prunasin => Mandelonitrile. Prunasin + H2O <=> Mandelonitrile + D-Glucose (R02558, EC 3.2.1.21). Catalysed by beta-glucosidase: CGZ69_29225, CGZ69_31710.
- Amygdalin => Prunasin. Prunasin + D-Glucose <=> Amygdalin + H2O (R02985, EC 3.2.1.21). Catalysed by beta-glucosidase: CGZ69_29225, CGZ69_31710.
- Lotaustralin => (2R)-2-Hydroxy-2-methylbutanenitrile. Lotaustralin + H2O <=> (2R)-2-Hydroxy-2-methylbutanenitrile + beta-D-Glucose (R10039, EC 3.2.1.21). Catalysed by beta-glucosidase: CGZ69_29225, CGZ69_31710.
- Linamarin => Acetone cyanohydrin. Linamarin + H2O <=> Acetone cyanohydrin + beta-D-Glucose (R10040, EC 3.2.1.21). Catalysed by beta-glucosidase: CGZ69_29225, CGZ69_31710.
